Thiamine transporter 1 (Folate transporter 1, Slc19a1, UniProt Q62866)

Organism: Rattus norvegicus

Transport:
Thiamine: Extracellular Space => Cytoplasm; transporter in Cell Membrane

Function:
Transporter for the intake of folate, reduced folates and methotrexate.